UBA1: predicted functional interactions
Reactome functional interaction network. Organism: Homo sapiens.

- UBA1 has a predicted functional interaction (classifier score) with AIMP2 (0.88), CHEK1 (0.89), CUL3 (0.89), DDB1 (0.91), GAN (0.96), HSPH1 (0.90), HUWE1 (0.89), MAPK3 (0.89), MAPT (0.91), MCTS1 (0.91), MKRN2 (0.91), MSH2 (0.88), PARP1 (0.88), PRMT1 (0.88), PSMD14 (0.94), RPA1 (0.88), RPA2 (0.88), SQSTM1 (0.88), UBA6 (0.97), UBE2D4 (0.89), UBE2E2 (0.91), UBE2I (0.89), UBE2J2 (0.96), UBE2L6 (0.91), UBE2M (0.89), UBE2N (0.97), UBE2U (0.91), UBE2Z (0.89), UCHL3 (0.97), VCP (0.90), WDR76 (0.89).